A KEGG organism pathway
Organism: Loigolactobacillus backii (Prokaryotes > Bacteria > Bacilli > Loigolactobacillus)
Derived from the reference map by orthology, which does not show that the pathway is active here.

Genes
- AYR52_06810: undecaprenyl-phosphate alpha-N-acetylglucosaminyl 1-phosphate transferase [K02851; EC 2.7.8.33, 2.7.8.35]

This pathway is O-Antigen repeat unit biosynthesis - Loigolactobacillus backii.
KEGG pathway lbt00542
Class: Metabolism > Glycan biosynthesis and metabolism
